Starch and sucrose metabolism in unclassified Anaeroplasmataceae (metagenomic species pangenome msp_1867)
Subsystem of Gut microbiome atlas model msp_1867, a genome-scale metabolic model of unclassified Anaeroplasmataceae (metagenomic species pangenome msp_1867). It holds 12 reactions.
The model file names no subsystems; reactions are grouped by the subsystem or pathway that their identifiers have in BiGG, VMH, KEGG or MetaCyc, so a group may be only a fragment of its pathway.

- H2O + CELB -> 2 beta-D-Glucose in the cytosol. beta-D-Glucoside glucohydrolase (EC 3.2.1.21), no gene assigned.
- H2O + CELB -> 2 D-Glucose in the cytosol. 1,4-beta-D-Glucan glucohydrolase (EC 3.2.1.74, 3.2.1.21), no gene assigned.
- Maltose + Amylotriose <-> D-Glucose + Maltotetraose in the cytosol. Amylomaltase (maltotriose) (EC 2.4.1.25), no gene assigned.
- Maltose + Maltotetraose <-> D-Glucose + Maltopentaose in the cytosol. Amylomaltase (maltotetraose) (EC 2.4.1.25), no gene assigned.
- Maltose + Maltopentaose <-> D-Glucose + Maltohexaose in the cytosol. Amylomaltase (maltopentaose) (EC 2.4.1.25), no gene assigned.
- H2O + Trehalose 6-phosphate -> D-Glucose + D-glucose-6-phosphate in the cytosol. alpha,alpha-Trehalose-6-phosphate phosphoglucohydrolase (EC 3.2.1.122, 3.2.1.93), no gene assigned.
- Phosphate + H+ + Starch <-> Glucose-1-phosphate + Amylose in the cytosol. 1,4-alpha-D-Glucan:orthophosphate alpha-D-glucosyltransferase (EC 2.4.1.1), no gene assigned.
- ATP + Glucose-1-phosphate <-> PPi + ADPglucose in the cytosol. ATP:alpha-D-glucose-1-phosphate adenyltransferase (EC 2.7.7.27), no gene assigned.
- H2O + Cyclomaltodextrin -> Maltodextrin in the cytosol. Cyclomaltodextrin dextrin-hydrolase (decyclizing) (EC 3.2.1.54), no gene assigned.
- H2O + D-Glucoside -> D-Glucose + ROH in the cytosol. D-Glucoside glucohydrolase (EC 3.2.1.21), no gene assigned.
- Starch -> 4 D-Glucose + Maltose in the cytosol. 1,4-alpha-D-Glucan maltohydrolase (EC 3.2.1.2), no gene assigned.
- H2O + Maltose -> 2 D-Glucose in the cytosol. alpha-D-Glucoside glucohydrolase (EC 3.2.1.20), no gene assigned.